Coenzyme metabolism > tetrapyrrole biosynthesis > uroporphyrinogen III formation
Lotus japonicus, MapMan bin assignment (MapMan store resource 543)

Identifier: 7.12.2
Parent bin: Coenzyme metabolism > tetrapyrrole biosynthesis
Child terms with annotated genes: Coenzyme metabolism > tetrapyrrole biosynthesis > uroporphyrinogen III formation > porphobilinogen synthase (1); Coenzyme metabolism > tetrapyrrole biosynthesis > uroporphyrinogen III formation > porphobilinogen deaminase (2); Coenzyme metabolism > tetrapyrrole biosynthesis > uroporphyrinogen III formation > uroporphyrinogen III synthase (1)

Coenzyme metabolism > tetrapyrrole biosynthesis > uroporphyrinogen III formation > porphobilinogen synthase (1):
- lotjagi1g1v0262300

Coenzyme metabolism > tetrapyrrole biosynthesis > uroporphyrinogen III formation > porphobilinogen deaminase (2):
- lotjagi2g1v0443900
- lotjagi4g1v0340300

Coenzyme metabolism > tetrapyrrole biosynthesis > uroporphyrinogen III formation > uroporphyrinogen III synthase (1):
- lotjagi1g1v0352800
